Phospholipid metabolism in Desulfomicrobium norvegicum

Class: Lipid metabolism. Proteins placed by automatic annotation (unreviewed entries).

Member: acyl phosphate:glycerol-3-phosphate acyltransferase (EC 2.3.1.275). Genes: plsY (SAMN05421830_10263, A0A8G2F6G9)
  an acyl phosphate + sn-glycerol 3-phosphate = a 1-acyl-sn-glycero-3-phosphate + phosphate [RHEA:34075]
Member: phosphate acyltransferase (EC 2.3.1.274). Genes: plsX (SAMN05421830_101699, A0A8G2F3A4)
  a fatty acyl-[ACP] + phosphate = an acyl phosphate + holo-[ACP] [RHEA:42292]
